L-isoleucine biosynthesis in Hujiaoplasma nucleasis

Class: Amino-acid biosynthesis. Proteins placed by automatic annotation (unreviewed entries).

Sub-pathway: L-isoleucine from 2-oxobutanoate
Step 4 of 4: branched-chain-amino-acid transaminase (EC 2.6.1.42). Genes: HF295_01060 (A0A7L6N4U0)
  L-leucine + 2-oxoglutarate = 4-methyl-2-oxopentanoate + L-glutamate [RHEA:18321]
  L-valine + 2-oxoglutarate = 3-methyl-2-oxobutanoate + L-glutamate [RHEA:24813]
  L-isoleucine + 2-oxoglutarate = (S)-3-methyl-2-oxopentanoate + L-glutamate [RHEA:24801]
